# Flagellar assembly - Streptomyces incarnatus
KEGG pathway sinn02040
Organism: Streptomyces incarnatus (Prokaryotes > Bacteria > Actinomycetota > Streptomyces)
The steps and any description are KEGG's general ones. This genome's genes are matched to them by orthology.
Class: Cellular Processes > Cell motility

Genes
  ABB07_09795: RNA polymerase sigma factor [K03086]
  ABB07_26015: hypothetical protein [K03086]
  ABB07_10895: RNA polymerase sigma70 [K02405]
